L-isoleucine biosynthesis in Dictyobacter arantiisoli

Class: Amino-acid biosynthesis. Proteins placed by automatic annotation (unreviewed entries).

Sub-pathway: L-isoleucine from 2-oxobutanoate
Step 1 of 4: acetolactate synthase (EC 2.2.1.6). Genes: KDI_21850 (A0A5A5TAW2), KDI_21860 (A0A5A5TB18)
  2 pyruvate + H(+) = (2S)-2-acetolactate + CO2 [RHEA:25249]
Step 2 of 4: ketol-acid reductoisomerase (NADP(+)) (EC 1.1.1.86); ketol-acid reductoisomerase [NAD(P)(+)] (EC 1.1.1.383). Genes: ilvC (KDI_21870, A0A5A5TC69), ilvC (KDI_24430, A0A5A5TCZ0)
  (2R)-2,3-dihydroxy-3-methylbutanoate + NADP(+) = (2S)-2-acetolactate + NADPH + H(+) [RHEA:22068]
  (2R,3R)-2,3-dihydroxy-3-methylpentanoate + NADP(+) = (S)-2-ethyl-2-hydroxy-3-oxobutanoate + NADPH + H(+) [RHEA:13493]
Step 3 of 4: dihydroxy-acid dehydratase (EC 4.2.1.9). Genes: ilvD (KDI_25080, A0A5A5TDK5)
  (2R,3R)-2,3-dihydroxy-3-methylpentanoate = (S)-3-methyl-2-oxopentanoate + H2O [RHEA:27694]
  (2R)-2,3-dihydroxy-3-methylbutanoate = 3-methyl-2-oxobutanoate + H2O [RHEA:24809]
Step 4 of 4: branched-chain-amino-acid transaminase (EC 2.6.1.42). Genes: ilvE (KDI_28790, A0A5A5TDM3)
  L-valine + 2-oxoglutarate = 3-methyl-2-oxobutanoate + L-glutamate [RHEA:24813]
  L-isoleucine + 2-oxoglutarate = (S)-3-methyl-2-oxopentanoate + L-glutamate [RHEA:24801]
  L-leucine + 2-oxoglutarate = 4-methyl-2-oxopentanoate + L-glutamate [RHEA:18321]

Not placed at a step:
Other members. Genes: KDI_03970 (A0A5A5T758)
